Organism: Sporocytophaga myxococcoides. Proteins placed by automatic annotation (unreviewed entries).

Member: tRNA (guanine(46)-N(7))-methyltransferase (EC 2.1.1.33). Genes: trmB (MYP_772, A0A098L9G0)
  guanosine(46) in tRNA + S-adenosyl-L-methionine = N(7)-methylguanosine(46) in tRNA + S-adenosyl-L-homocysteine [RHEA:42708]

Pathway: N(7)-methylguanine-tRNA biosynthesis (trna modification) in Sporocytophaga myxococcoides.
